Organism: Danaus plexippus plexippus. Proteins placed by automatic annotation (unreviewed entries).

Member: UDP-glucose--hexose-1-phosphate uridylyltransferase (EC 2.7.7.12). Genes: KGM_204601B (A0A212F2K1)
  alpha-D-galactose 1-phosphate + UDP-alpha-D-glucose = alpha-D-glucose 1-phosphate + UDP-alpha-D-galactose [RHEA:13989]
Member: UDP-glucose 4-epimerase (EC 5.1.3.2); UDP-N-acetylglucosamine 4-epimerase (EC 5.1.3.7). Genes: KGM_202718 (A0A212EHH2), KGM_215935 (A0A212EIE1)
  UDP-alpha-D-glucose = UDP-alpha-D-galactose [RHEA:22168]
  UDP-N-acetyl-alpha-D-glucosamine = UDP-N-acetyl-alpha-D-galactosamine [RHEA:20517]
Member: aldose 1-epimerase (EC 5.1.3.3). Genes: KGM_203290 (A0A212EQE3), KGM_213742 (A0A212EZ93), KGM_215737 (A0A212FGV0)
  alpha-D-galactose = beta-D-galactose [RHEA:28675]

Pathway: galactose metabolism (carbohydrate metabolism) in Danaus plexippus plexippus.
